Proline biosynthesis in Methyloceanibacter caenitepidi Gela4

Genome GCF_000828475.1 (Alphaproteobacteria); 3 of 4 orthologous groups present.

- ProB, Glutamate 5-kinase (COG0263; EC 2.7.2.11): GL4_RS00620 (WP_052464732.1, 375 aa)
- ProA, Gamma-glutamyl phosphate reductase (COG0014; EC 1.2.1.41): GL4_RS00615 (WP_045369125.1, 413 aa)
- ProC, Pyrroline-5-carboxylate reductase (COG0345; EC 1.5.1.2): GL4_RS13040 (WP_045368164.1, 273 aa)
Not found in this genome: OCDMu (COG2423)
